Organism: Salvia bowleyana
Source: MapMan bin assignment (PLAZA 5.0)

Factor (1):
SalBow7G4790

MapMan bin: Vesicle trafficking > post-Golgi trafficking > vesicle tethering > RAB-GTPase guanyl-nucleotide exchange
Identifier: 22.3.4.3
Parent bin: Vesicle trafficking > post-Golgi trafficking > vesicle tethering
Child terms with annotated genes: Vesicle trafficking > post-Golgi trafficking > vesicle tethering > RAB-GTPase guanyl-nucleotide exchange > RAB-H1 GTPase nucleotide exchange factor (LOT) (1)
